NAD(+) biosynthesis in Actinomadura mexicana

Class: Cofactor biosynthesis. Proteins placed by automatic annotation (unreviewed entries).

Sub-pathway: iminoaspartate from L-aspartate (oxidase route)
Step 1 of 1: L-aspartate oxidase (EC 1.4.3.16). Genes: SAMN06265355_12935 (A0A239HBA4)
  L-aspartate + O2 = iminosuccinate + H2O2 [RHEA:25876]

Sub-pathway: nicotinate D-ribonucleotide from nicotinate
Step 1 of 1: nicotinate phosphoribosyltransferase (EC 6.3.4.21). Genes: SAMN06265355_101682 (A0A238V0K1)
  5-phospho-alpha-D-ribose 1-diphosphate + nicotinate + ATP + H2O = nicotinate beta-D-ribonucleotide + ADP + phosphate + diphosphate [RHEA:36163]

Sub-pathway: quinolinate from L-kynurenine
Step 1 of 3: kynurenine 3-monooxygenase (EC 1.14.13.9). Genes: kmo (SAMN06265355_11134, A0A239BPY0)
  L-kynurenine + NADPH + O2 + H(+) = 3-hydroxy-L-kynurenine + NADP(+) + H2O [RHEA:20545]
Step 2 of 3: kynureninase (EC 3.7.1.3). Genes: kynU (SAMN06265355_12148, A0A239FLW4)
  3-hydroxy-L-kynurenine + H2O = 3-hydroxyanthranilate + L-alanine + H(+) [RHEA:25143]
  L-kynurenine + H2O = anthranilate + L-alanine + H(+) [RHEA:16813]
Step 3 of 3: 3-hydroxyanthranilate 3,4-dioxygenase (EC 1.13.11.6). Genes: nbaC (SAMN06265355_12146, A0A239FLR6)
  3-hydroxyanthranilate + O2 = (2Z,4Z)-2-amino-3-carboxymuconate 6-semialdehyde [RHEA:17953]

Sub-pathway: quinolinate from iminoaspartate
Step 1 of 1: quinolinate synthase (EC 2.5.1.72). Genes: nadA (SAMN06265355_105382, A0A238Y9S6)
  iminosuccinate + dihydroxyacetone phosphate = quinolinate + phosphate + 2 H2O + H(+) [RHEA:25888]

Sub-pathway: nicotinate D-ribonucleotide from quinolinate
Step 1 of 1: nicotinate-nucleotide diphosphorylase (carboxylating) (EC 2.4.2.19). Genes: SAMN06265355_12936 (A0A239H9S2)
  nicotinate beta-D-ribonucleotide + CO2 + diphosphate = quinolinate + 5-phospho-alpha-D-ribose 1-diphosphate + 2 H(+) [RHEA:12733]

Sub-pathway: deamido-NAD(+) from nicotinate D-ribonucleotide
Step 1 of 1: nicotinate-nucleotide adenylyltransferase (EC 2.7.7.18). Genes: nadD (SAMN06265355_1018, A0A238UKN5)
  nicotinate beta-D-ribonucleotide + ATP + H(+) = deamido-NAD(+) + diphosphate [RHEA:22860]

Sub-pathway: NAD(+) from deamido-NAD(+) (L-Gln route)
Step 1 of 1: NAD(+) synthase (glutamine-hydrolyzing) (EC 6.3.5.1). Genes: nadE (SAMN06265355_105421, A0A238YE09)
  deamido-NAD(+) + L-glutamine + ATP + H2O = L-glutamate + AMP + diphosphate + NAD(+) + H(+) [RHEA:24384]
